Streptomycin biosynthesis in Gardnerella kenyensis
Subsystem of 2026100.4 (emmamglass/Gardnerella_Pangenome), a genome-scale metabolic model of Gardnerella kenyensis. It holds 3 reactions and 3 genes.
The model file names no subsystems; reactions are grouped by the subsystem or pathway that their identifiers have in BiGG, VMH, KEGG or MetaCyc, so a group may be only a fragment of its pathway.
The model names genes by KEGG entries, such as gva:HMPREF0424_1276. These are probably homologs, not this organism's own genes.

1. 1D-myo-inositol-3-phosphate lyase (isomerizing), EC 5.5.1.4
   6-O-phosphonato-alpha-D-glucopyranose -> Inositol 3-phosphate  (cytosol)
   Genes: gva:HMPREF0424_1276

2. Myo-Inositol-1(Or 4)-Monophosphatase, EC 3.1.3.25
   H2O + Inositol 3-phosphate -> Phosphate + L-Inositol  (cytosol)
   Genes: gva:HMPREF0424_0896

3. Hexokinase, EC 2.7.1.1, 2.7.1.2
   ATP + D-Glucose <-> ADP + H+ + D-glucose-6-phosphate  (cytosol)
   Genes: gvh:HMPREF9231_0053